Oxidoreductases: acting on a sulfur group of donors (EC 1.8) in the metabolic network rhea_MYCBP of Mycobacterium bovis (strain BCG / Pasteur 1173P2)

- peptide-methionine (S)-S-oxide reductase: [thioredoxin]-dithiol + L-methionyl-(S)-S-oxide-[protein] <=> [thioredoxin]-disulfide + L-methionyl-[protein] + H2O [generic compartment 1]. Genes: BCG_0173c. EC 1.8.4.11
- peptide-methionine (S)-S-oxide reductase: [thioredoxin]-dithiol + L-methionine (S)-S-oxide <=> [thioredoxin]-disulfide + L-methionine + H2O [generic compartment 1]. Genes: BCG_0173c. EC 1.8.4.11
- adenylyl-sulfate reductase (thioredoxin): [thioredoxin]-dithiol + adenosine 5'-phosphosulfate <=> [thioredoxin]-disulfide + AMP + sulfite [generic compartment 1]. Genes: BCG_2406. EC 1.8.4.10
